Selenocompound metabolism in Leptospira sp. mild_001
Subsystem of 2838238.5 (emmamglass/PATHGENN), a genome-scale metabolic model of Leptospira sp. mild_001. It holds 7 reactions and 21 genes.
The model file names no subsystems; reactions are grouped by the subsystem or pathway that their identifiers have in BiGG, VMH, KEGG or MetaCyc, so a group may be only a fragment of its pathway.
Identifiers like mtea:DK419_27425 are KEGG genes, often of other species, which seem to stand in for this genome's matching genes.

- Selenate + ATP ⇌ Adenylylselenate + PPi in the cytosol. ATP:selenate adenylyltransferase (EC 2.7.7.4), encoded by mtea:DK419_27425 or aol:S58_11700 or tmo:TMO_0687 or trb:HB776_07385 or mym:A176_004709 or gao:A2G06_08380 or malg:MALG_02854 or azc:AZC_0928 or nmv:NITMOv2_0338 or lil:LA_4220 or mee:DA075_27050 or lil:LA_4219.
- 5-Methyltetrahydropteroyltri-L-glutamate + Selenohomocysteine ⇌ Tetrahydropteroyltri-L-glutamate + Selenomethionine in the cytosol. 5-methyltetrahydropteroyltri-L-glutamate:L-selenohomocysteine Se-methyltransferase (EC 2.1.1.13, 2.1.1.14), encoded by lil:LB_108.
- Selenomethionine + H2O ⇌ Methaneselenol + NH3 + 2-Oxobutyrate in the cytosol. Selenomethionine methanethiol-lyase (deaminating) (EC 4.4.1.1, 4.4.1.11), encoded by cbi:CLJ_B0032.
- Methylselenic acid + 2 NADPH + 3 H+ ⇌ Methaneselenol + 2 H2O + 2 NADP in the cytosol. methaneselenol:NADP+ oxidoreductase (EC 1.8.1.9), encoded by sali:L593_11230 or ssan:NX02_08950 or mjl:Mjls_5689 or bgf:BC1003_5327 or lil:LA_2494.
- Selenite + 3 NADPH + 4 H+ ⇌ Selenide + 3 H2O + 3 NADP in the cytosol. Hydrogen selenide:NADP+ oxidoreductase (EC 1.8.1.-, 1.8.1.9), encoded by sali:L593_11230 or ssan:NX02_08950 or mjl:Mjls_5689 or bgf:BC1003_5327 or lil:LA_2494.
- H2O + ATP + Selenide ⇌ Selenophosphate + Phosphate + AMP + H+ in the cytosol. Selenide,Water Dikinase (EC 2.7.9.3), encoded by tni:TVNIR_2414.
- O-Phosphorylhomoserine + Selenocysteine ⇌ Selenocystathionine + Phosphate in the cytosol. O-phosphorylhomoserine phosphate-lyase (adding selenocysteine) (EC 2.5.1.48), encoded by lil:LA_0113.

Genes: mtea:DK419_27425, aol:S58_11700, tmo:TMO_0687, trb:HB776_07385, mym:A176_004709, gao:A2G06_08380, malg:MALG_02854, azc:AZC_0928, nmv:NITMOv2_0338, lil:LA_4220, mee:DA075_27050, lil:LA_4219, lil:LB_108, sali:L593_11230, ssan:NX02_08950, mjl:Mjls_5689, bgf:BC1003_5327, lil:LA_2494, tni:TVNIR_2414, lil:LA_0113, cbi:CLJ_B0032